Hyaluronan biosynthesis in Cercocebus atys

Class: Glycan biosynthesis. Proteins placed by automatic annotation (unreviewed entries).

Member: hyaluronan synthase (EC 2.4.1.212). Genes: ENSCATG00000033391.1 (A0A2K5M1Z6)
  N-acetyl-beta-D-glucosaminyl-(1->4)-[hyaluronan](n) + UDP-alpha-D-glucuronate = [hyaluronan](n+1) + UDP + H(+) [RHEA:12528]
  [hyaluronan](n) + UDP-N-acetyl-alpha-D-glucosamine = N-acetyl-beta-D-glucosaminyl-(1->4)-[hyaluronan](n) + UDP + H(+) [RHEA:20465]
